Glutathione metabolism in Bordetella genomosp. 8

Class: Sulfur metabolism. Proteins placed by automatic annotation (unreviewed entries).

Member: gamma-glutamyltransferase (EC 2.3.2.2); glutathione gamma-glutamate hydrolase (EC 3.4.19.13). Genes: CAL12_12450 (A0A1W6YTT7)
  an N-terminal (5-L-glutamyl)-[peptide] + an alpha-amino acid = 5-L-glutamyl amino acid + an N-terminal L-alpha-aminoacyl-[peptide] [RHEA:23904]
  glutathione + H2O = L-cysteinylglycine + L-glutamate [RHEA:28807]
  an S-substituted glutathione + H2O = an S-substituted L-cysteinylglycine + L-glutamate [RHEA:59468]
